Plasma lipoprotein remodeling

Organism: Plasmodium falciparum
Source: Reactome R-PFA-8963899; GO: plasma lipoprotein particle remodeling (GO:0034369)

Inferred computationally, by protein orthology, from the curated human pathway; names of forms and residue numbers follow that pathway's proteins.

PMID: 14748713, 14748717, 10488948

Parent pathway: Lipoprotein metabolism
Contains the pathways:
- HDL remodeling

Genes (sub-pathways included) (2): PF3D7_0629300, PF3D7_1426500